Organism: Vreelandella maris. Proteins placed by automatic annotation (unreviewed entries).

Sub-pathway: FAD from FMN
Step 1 of 1: FAD synthase (EC 2.7.7.2); riboflavin kinase (EC 2.7.1.26). Genes: ribF (HUO07_18880, A0A7Y6RFX7)
  FMN + ATP + H(+) = FAD + diphosphate [RHEA:17237]
  riboflavin + ATP = FMN + ADP + H(+) [RHEA:14357]

Pathway: FAD biosynthesis (cofactor biosynthesis) in Vreelandella maris.
